1,4-dihydroxy-2-naphthoate biosynthesis in Gimesia fumaroli

Class: Quinol/quinone metabolism. Proteins placed by automatic annotation (unreviewed entries).

Other members. Genes: menC (Enr17x_24300, A0A518IBG6)
